LGR5
Organism: Callithrix jacchus

Ligands in cell-cell communication lists:
RSPO2: listed by ConnectomeDB2025; inferred from the human pair; PMID 21693646, 21727895
RSPO3: listed by ConnectomeDB2025; inferred from the human pair; PMID 21693646, 21727895
RSPO4: listed by ConnectomeDB2025; inferred from the human pair; PMID 21693646, 21727895
WNT3A: listed by ConnectomeDB2025; inferred from the human pair; PMID 22473993